5-phospho-alpha-D-ribose 1-diphosphate biosynthesis in Methyloceanibacter caenitepidi

Class: Metabolic intermediate biosynthesis. Proteins placed by automatic annotation (unreviewed entries).

Sub-pathway: 5-phospho-alpha-D-ribose 1-diphosphate from D-ribose 5-phosphate (route I)
Step 1 of 1: ribose-phosphate diphosphokinase (EC 2.7.6.1). Genes: prs (GL4_2700, A0A0A8K806)
  D-ribose 5-phosphate + ATP = 5-phospho-alpha-D-ribose 1-diphosphate + AMP + H(+) [RHEA:15609]
